MapMan bin: Cytoskeleton organisation > microfilament network > actin polymerisation > actin capping protein heterodimer
Species: Arabidopsis thaliana
Database: MapMan bin assignment (MapMan store resource 532)
Identifier: 20.2.2.7
Parent bin: Cytoskeleton organisation > microfilament network > actin polymerisation
Child terms with annotated genes: Cytoskeleton organisation > microfilament network > actin polymerisation > actin capping protein heterodimer > component alpha (1); Cytoskeleton organisation > microfilament network > actin polymerisation > actin capping protein heterodimer > component beta (1)

Cytoskeleton organisation > microfilament network > actin polymerisation > actin capping protein heterodimer > component alpha (1):
- CPA (Subunits of heterodimeric actin filament capping protein Capz superfamily)

Cytoskeleton organisation > microfilament network > actin polymerisation > actin capping protein heterodimer > component beta (1):
CPB
